Organism: Oryza sativa ssp. japonica
Source: MapMan bin assignment (PLAZA 5.0)

Genes assigned to this bin (1):
- LOC4325197 (protein RST1)

MapMan bin: RNA processing > RNA surveillance > exosome complex > associated co-factor activities > regulatory cofactor (RST1)
Identifier: 16.4.1.2.7
Parent bin: RNA processing > RNA surveillance > exosome complex > associated co-factor activities
